Oxidoreductases: catalyzing the reaction X-H + Y-H = 'X-Y' (EC 1.21) in the metabolic network rhea_RAT of Rattus norvegicus (Rat)

- iodotyrosine deiodinase: NADP(+) + iodide + 3-iodo-L-tyrosine <=> NADPH + H(+) + 3,5-diiodo-L-tyrosine [generic compartment 1]. Genes: Iyd. EC 1.21.1.1
- thyroxine 5'-deiodinase: 3,3',5-triiodo-L-thyronine + iodide + A <=> AH2 + L-thyroxine [generic compartment 1]. Genes: Dio1 or Dio2. EC 1.21.99.4
- thyroxine 5-deiodinase: AH2 + L-thyroxine <=> 3,3',5'-triiodo-L-thyronine + iodide + A [generic compartment 1]. Genes: Dio3. EC 1.21.99.3
- iodotyrosine deiodinase: NADP(+) + L-tyrosine + iodide <=> NADPH + 3-iodo-L-tyrosine [generic compartment 1]. Genes: Iyd. EC 1.21.1.1
- iodotyrosine deiodinase: 2 NADP(+) + L-tyrosine + 2 iodide <=> 2 NADPH + H(+) + 3,5-diiodo-L-tyrosine [generic compartment 1]. Genes: Iyd. EC 1.21.1.1
